EMBL GEMs Nocardia vinacea NBRC 16497: Membrane Lipid Metabolism
Organism: Nocardia vinacea NBRC 16497
51 reactions and 56 genes.
The model file names no subsystems; reactions are grouped by the subsystem or pathway that their identifiers have in BiGG, VMH, KEGG or MetaCyc, so a group may be only a fragment of its pathway.

reaction | equation | compartment | EC | gene rule | PMID
ACOAD1f: Acyl-CoA dehydrogenase (butanoyl-CoA) | Butanoyl-CoA + Flavin adenine dinucleotide oxidized <=> Crotonoyl-CoA + Flavin adenine dinucleotide reduced | cytosol | 1.3.99.3 | WP_040686316.1 or WP_040687001.1 or WP_040687075.1 or WP_040689757.1 or WP_040690541.1 or WP_040697114.1 or WP_040701267.1 or WP_051182751.1 | -
ECOAH1: 3-hydroxyacyl-CoA dehydratase (3-hydroxybutanoyl-CoA) | (S)-3-Hydroxybutanoyl-CoA <=> Crotonoyl-CoA + H2O | cytosol | 4.2.1.55 | WP_040686892.1 or WP_040687123.1 or WP_040689486.1 or WP_040691126.1 or WP_040692529.1 or WP_040692881.1 or WP_040692884.1 or WP_040695559.1 or WP_040696851.1 or WP_040700405.1 or WP_040701310.1 or WP_051183427.1 | -
ACOAD2f: Acyl-CoA dehydrogenase (hexanoyl-CoA) | Flavin adenine dinucleotide oxidized + Hexanoyl-CoA (n-C6:0CoA) <=> Flavin adenine dinucleotide reduced + Trans-Hex-2-enoyl-CoA | cytosol | 1.3.99.3 | WP_040686316.1 or WP_040687001.1 or WP_040687075.1 or WP_040689757.1 or WP_040690541.1 or WP_040697114.1 or WP_040701267.1 or WP_051182751.1 | -
ECOAH2: 3-hydroxyacyl-CoA dehydratase (3-hydroxyhexanoyl-CoA) | (S)-3-Hydroxyhexanoyl-CoA <=> H2O + Trans-Hex-2-enoyl-CoA | cytosol | 4.2.1.74 | WP_040686892.1 or WP_040687123.1 or WP_040689486.1 or WP_040691126.1 or WP_040692529.1 or WP_040692881.1 or WP_040692884.1 or WP_040695043.1 or WP_040695559.1 or WP_040696851.1 or WP_040700405.1 or WP_040701310.1 | -
ACOAD3f: Acyl-CoA dehydrogenase (octanoyl-CoA) | Flavin adenine dinucleotide oxidized + Octanoyl-CoA (n-C8:0CoA) <=> Flavin adenine dinucleotide reduced + Trans-Oct-2-enoyl-CoA | cytosol | 1.3.99.3 | WP_040686316.1 or WP_040687001.1 or WP_040687075.1 or WP_040689757.1 or WP_040697114.1 or WP_040701267.1 or WP_051182751.1 | -
ECOAH3: 3-hydroxyacyl-CoA dehydratase (3-hydroxyoctanoyl-CoA) | (S)-3-Hydroxyoctanoyl-CoA <=> H2O + Trans-Oct-2-enoyl-CoA | cytosol | 4.2.1.74 | WP_040686892.1 or WP_040687123.1 or WP_040689486.1 or WP_040691126.1 or WP_040692529.1 or WP_040692881.1 or WP_040692884.1 or WP_040695043.1 or WP_040695559.1 or WP_040696851.1 or WP_040700405.1 or WP_040701310.1 | -
ACOAD5f: Acyl-CoA dehydrogenase (dodecanoyl-CoA) | Dodecanoyl-CoA (n-C12:0CoA) + Flavin adenine dinucleotide oxidized => Trans-Dodec-2-enoyl-CoA + Flavin adenine dinucleotide reduced | cytosol | 1.3.99.3 | WP_040686316.1 or WP_040687001.1 or WP_040687075.1 or WP_040689757.1 or WP_040697114.1 or WP_040701267.1 or WP_051182751.1 | -
ECOAH5: 3-hydroxyacyl-CoA dehydratase (3-hydroxydodecanoyl-CoA) | (S)-3-Hydroxydodecanoyl-CoA <=> Trans-Dodec-2-enoyl-CoA + H2O | cytosol | 4.2.1.74 | WP_040686892.1 or WP_040687123.1 or WP_040689486.1 or WP_040691126.1 or WP_040692529.1 or WP_040692881.1 or WP_040692884.1 or WP_040695559.1 or WP_040696851.1 or WP_040700405.1 or WP_040701310.1 | -
ACOAD6f: Acyl-CoA dehydrogenase (tetradecanoyl-CoA) | Flavin adenine dinucleotide oxidized + Tetradecanoyl-CoA (n-C14:0CoA) <=> Flavin adenine dinucleotide reduced + Trans-Tetradec-2-enoyl-CoA | cytosol | 1.3.99.3 | WP_040686316.1 or WP_040687001.1 or WP_040687075.1 or WP_040689757.1 or WP_040697114.1 or WP_040701267.1 or WP_051182751.1 | -
CTECOAI6: 3-cis-2-trans-enoyl-CoA isomerase | Tetradecenoyl-CoA (n-C14:1CoA) <=> Trans-Tetradec-2-enoyl-CoA | cytosol | 5.3.3.8 | WP_040686892.1 or WP_040689486.1 or WP_040691126.1 or WP_040692529.1 or WP_040692881.1 or WP_040692884.1 or WP_040695559.1 or WP_040696851.1 or WP_040701310.1 | -
ECOAH6: 3-hydroxyacyl-CoA dehydratase (3-hydroxytetradecanoyl-CoA) | (S)-3-Hydroxytetradecanoyl-CoA <=> H2O + Trans-Tetradec-2-enoyl-CoA | cytosol | 4.2.1.74 | WP_040686892.1 or WP_040687123.1 or WP_040689486.1 or WP_040691126.1 or WP_040692529.1 or WP_040692881.1 or WP_040692884.1 or WP_040695043.1 or WP_040695559.1 or WP_040696851.1 or WP_040700405.1 or WP_040701310.1 | -
ACOAD8f: Acyl-CoA dehydrogenase (octadecanoyl-CoA) | Flavin adenine dinucleotide oxidized + Stearoyl-CoA (n-C18:0CoA) <=> Flavin adenine dinucleotide reduced + Trans-Octadec-2-enoyl-CoA | cytosol | - | WP_040686316.1 or WP_040687001.1 or WP_040687075.1 or WP_040689757.1 or WP_040697114.1 or WP_040701267.1 or WP_051182751.1 | -
CTECOAI8: 3-cis-2-trans-enoyl-CoA isomerase | Octadecenoyl-CoA (n-C18:1CoA) <=> Trans-Octadec-2-enoyl-CoA | cytosol | 5.3.3.8 | WP_040686892.1 or WP_040689486.1 or WP_040691126.1 or WP_040692529.1 or WP_040692881.1 or WP_040692884.1 or WP_040695559.1 or WP_040696851.1 or WP_040701310.1 | -
ECOAH8: 3-hydroxyacyl-CoA dehydratase (3-hydroxyoctadecanoyl-CoA) | (S)-3-Hydroxyoctadecanoyl-CoA <=> H2O + Trans-Octadec-2-enoyl-CoA | cytosol | 4.2.1.134 | WP_040686892.1 or WP_040689486.1 or WP_040691126.1 or WP_040692529.1 or WP_040692881.1 or WP_040692884.1 or WP_040695559.1 or WP_040696851.1 or WP_040700405.1 or WP_040701310.1 | -
CTECOAI7: 3-cis-2-trans-enoyl-CoA isomerase | Hexadecenoyl-CoA (n-C16:1CoA) <=> Trans-Hexadec-2-enoyl-CoA | cytosol | 5.3.3.8 | WP_040686892.1 or WP_040689486.1 or WP_040691126.1 or WP_040692529.1 or WP_040692881.1 or WP_040692884.1 or WP_040695559.1 or WP_040696851.1 or WP_040701310.1 | -
ACOAD7f: Acyl-CoA dehydrogenase (hexadecanoyl-CoA) | Flavin adenine dinucleotide oxidized + Palmitoyl-CoA (n-C16:0CoA) <=> Flavin adenine dinucleotide reduced + Trans-Hexadec-2-enoyl-CoA | cytosol | 1.3.99.3 | WP_040686316.1 or WP_040687001.1 or WP_040687075.1 or WP_040689757.1 or WP_040697114.1 or WP_040701267.1 or WP_051182751.1 | -
ECOAH7: 3-hydroxyacyl-CoA dehydratase (3-hydroxyhexadecanoyl-CoA) | (S)-3-Hydroxyhexadecanoyl-CoA <=> H2O + Trans-Hexadec-2-enoyl-CoA | cytosol | 4.2.1.74 | WP_040686892.1 or WP_040687123.1 or WP_040689486.1 or WP_040691126.1 or WP_040692529.1 or WP_040692881.1 or WP_040692884.1 or WP_040695043.1 or WP_040695559.1 or WP_040696851.1 or WP_040700405.1 or WP_040701310.1 | -
ACACT1r: Acetyl-CoA C-acetyltransferase | 2 Acetyl-CoA <=> Acetoacetyl-CoA + Coenzyme A | cytosol | 2.3.1.9 | WP_040687170.1 or WP_040694877.1 or WP_040695262.1 or WP_040699403.1 or WP_040699707.1 or WP_040700050.1 or WP_040700305.1 or WP_040701277.1 or WP_040701770.1 | -
HACD1: 3-hydroxyacyl-CoA dehydrogenase (acetoacetyl-CoA) | Acetoacetyl-CoA + H+ + Nicotinamide adenine dinucleotide - reduced <=> (S)-3-Hydroxybutanoyl-CoA + Nicotinamide adenine dinucleotide | cytosol | 1.1.1.35 | WP_040686892.1 or WP_040691126.1 or WP_040699004.1 or WP_040700405.1 | -
HACD1i: 3-hydroxyacyl-CoA dehydrogenase (acetoacetyl-CoA) | (S)-3-Hydroxybutanoyl-CoA + Nicotinamide adenine dinucleotide => Acetoacetyl-CoA + H+ + Nicotinamide adenine dinucleotide - reduced | cytosol | 1.1.1.35 | WP_040685733.1 or WP_040686892.1 or WP_040691126.1 or WP_040700405.1 or WP_051183427.1 | -
KAT1: 3-ketoacyl-CoA thiolase | Acetoacetyl-CoA + Coenzyme A => 2 Acetyl-CoA | cytosol | 2.3.1.9 | WP_040694877.1 or WP_040697403.1 or WP_040701277.1 | -
ACACT2r: Acetyl-CoA C-acyltransferase (butanoyl-CoA) (r) | Acetyl-CoA + Butanoyl-CoA <=> 3-Oxohexanoyl-CoA + Coenzyme A | cytosol | 2.3.1.9 | WP_040694877.1 or WP_040695262.1 or WP_040699707.1 or WP_040700050.1 or WP_040701277.1 | -
HACD2: 3-hydroxyacyl-CoA dehydrogenase (3-oxohexanoyl-CoA) | 3-Oxohexanoyl-CoA + H+ + Nicotinamide adenine dinucleotide - reduced <=> (S)-3-Hydroxyhexanoyl-CoA + Nicotinamide adenine dinucleotide | cytosol | 1.1.1.35 | WP_040686892.1 or WP_040691126.1 or WP_040699004.1 or WP_040700405.1 | -
HACD2i: 3-hydroxyacyl-CoA dehydrogenase (3-oxohexanoyl-CoA) | (S)-3-Hydroxyhexanoyl-CoA + Nicotinamide adenine dinucleotide => 3-Oxohexanoyl-CoA + H+ + Nicotinamide adenine dinucleotide - reduced | cytosol | 1.1.1.35 | WP_040685733.1 or WP_040686892.1 or WP_040691126.1 or WP_040700405.1 | -
ACACT3r: Acetyl-CoA C-acyltransferase (hexanoyl-CoA) (r) | Acetyl-CoA + Hexanoyl-CoA (n-C6:0CoA) <=> 3-Oxooctanoyl-CoA + Coenzyme A | cytosol | 2.3.1.9 | WP_040694877.1 or WP_040695262.1 or WP_040699707.1 or WP_040701277.1 | -
HACD3: 3-hydroxyacyl-CoA dehydrogenase (3-oxooctanoyl-CoA) | 3-Oxooctanoyl-CoA + H+ + Nicotinamide adenine dinucleotide - reduced <=> (S)-3-Hydroxyoctanoyl-CoA + Nicotinamide adenine dinucleotide | cytosol | 1.1.1.35 | WP_040686892.1 or WP_040691126.1 or WP_040699004.1 or WP_040700405.1 | -
HACD3i: 3-hydroxyacyl-CoA dehydrogenase (3-oxooctanoyl-CoA) | (S)-3-Hydroxyoctanoyl-CoA + Nicotinamide adenine dinucleotide => 3-Oxooctanoyl-CoA + H+ + Nicotinamide adenine dinucleotide - reduced | cytosol | 1.1.1.35 | WP_040685733.1 or WP_040686892.1 or WP_040691126.1 or WP_040700405.1 | -
ACACT4r: Acetyl-CoA C-acyltransferase (octanoyl-CoA) (r) | Acetyl-CoA + Octanoyl-CoA (n-C8:0CoA) <=> 3-Oxodecanoyl-CoA + Coenzyme A | cytosol | 2.3.1.9 | WP_040694877.1 or WP_040695262.1 or WP_040699707.1 or WP_040701277.1 | -
HACD4: 3-hydroxyacyl-CoA dehydrogenase (3-oxodecanoyl-CoA) | 3-Oxodecanoyl-CoA + H+ + Nicotinamide adenine dinucleotide - reduced <=> (S)-3-Hydroxydecanoyl-CoA + Nicotinamide adenine dinucleotide | cytosol | 1.1.1.35 | WP_040686892.1 or WP_040691126.1 or WP_040699004.1 or WP_040700405.1 | -
ECOAH4: 3-hydroxyacyl-CoA dehydratase (3-hydroxydecanoyl-CoA) | (S)-3-Hydroxydecanoyl-CoA <=> Trans-Dec-2-enoyl-CoA + H2O | cytosol | 4.2.1.74 | WP_040686892.1 or WP_040687123.1 or WP_040689486.1 or WP_040691126.1 or WP_040692529.1 or WP_040692881.1 or WP_040692884.1 or WP_040695043.1 or WP_040695559.1 or WP_040696851.1 or WP_040700405.1 or WP_040701310.1 | -
ACOAD4f: Acyl-CoA dehydrogenase (decanoyl-CoA) | Decanoyl-CoA (n-C10:0CoA) + Flavin adenine dinucleotide oxidized <=> Trans-Dec-2-enoyl-CoA + Flavin adenine dinucleotide reduced | cytosol | 1.3.99.3 | WP_040686316.1 or WP_040687001.1 or WP_040687075.1 or WP_040689757.1 or WP_040697114.1 or WP_040701267.1 or WP_051182751.1 | -
HACD4i: 3-hydroxyacyl-CoA dehydrogenase (3-oxodecanoyl-CoA) | (S)-3-Hydroxydecanoyl-CoA + Nicotinamide adenine dinucleotide => 3-Oxodecanoyl-CoA + H+ + Nicotinamide adenine dinucleotide - reduced | cytosol | 1.1.1.35 | WP_040685733.1 or WP_040686892.1 or WP_040691126.1 or WP_040700405.1 | -
ACACT6r: Acetyl-CoA C-acyltransferase (dodecanoyl-CoA) (r) | Acetyl-CoA + Dodecanoyl-CoA (n-C12:0CoA) <=> 3-Oxotetradecanoyl-CoA + Coenzyme A | cytosol | 2.3.1.9 | WP_040694877.1 or WP_040695262.1 or WP_040699707.1 or WP_040701277.1 | -
HACD6: 3-hydroxyacyl-CoA dehydrogenase (3-oxotetradecanoyl-CoA) | 3-Oxotetradecanoyl-CoA + H+ + Nicotinamide adenine dinucleotide - reduced <=> (S)-3-Hydroxytetradecanoyl-CoA + Nicotinamide adenine dinucleotide | cytosol | 1.1.1.35 | WP_040686892.1 or WP_040691126.1 or WP_040699004.1 or WP_040700405.1 | -
HACD6i: 3-hydroxyacyl-CoA dehydrogenase (3-oxotetradecanoyl-CoA) | (S)-3-Hydroxytetradecanoyl-CoA + Nicotinamide adenine dinucleotide => 3-Oxotetradecanoyl-CoA + H+ + Nicotinamide adenine dinucleotide - reduced | cytosol | 1.1.1.35 | WP_040685733.1 or WP_040686892.1 or WP_040691126.1 or WP_040700405.1 | -
ACACT7r: Acetyl-CoA C-acyltransferase (tetradecanoyl-CoA) (r) | Acetyl-CoA + Tetradecanoyl-CoA (n-C14:0CoA) <=> 3-Oxohexadecanoyl-CoA + Coenzyme A | cytosol | 2.3.1.9 | WP_040694877.1 or WP_040695262.1 or WP_040699707.1 or WP_040701277.1 | -
HACD7: 3-hydroxyacyl-CoA dehydrogenase (3-oxohexadecanoyl-CoA) | 3-Oxohexadecanoyl-CoA + H+ + Nicotinamide adenine dinucleotide - reduced <=> (S)-3-Hydroxyhexadecanoyl-CoA + Nicotinamide adenine dinucleotide | cytosol | 1.1.1.35 | WP_040686892.1 or WP_040691126.1 or WP_040699004.1 or WP_040700405.1 | -
HACD7i: 3-hydroxyacyl-CoA dehydrogenase (3-oxohexadecanoyl-CoA) | (S)-3-Hydroxyhexadecanoyl-CoA + Nicotinamide adenine dinucleotide => 3-Oxohexadecanoyl-CoA + H+ + Nicotinamide adenine dinucleotide - reduced | cytosol | 1.1.1.35 | WP_040685733.1 or WP_040686892.1 or WP_040691126.1 or WP_040700405.1 | -
ACACT8r: Acetyl-CoA acyltransferase (hexadecanoyl-CoA), (r) | 3-Oxooctadecanoyl-CoA + Coenzyme A <=> Acetyl-CoA + Palmitoyl-CoA (n-C16:0CoA) | cytosol | - | WP_040694877.1 or WP_040697403.1 or WP_040699707.1 or WP_040701277.1 | -
ACCOAC: Acetyl-CoA carboxylase | Acetyl-CoA + ATP + Bicarbonate => ADP + H+ + Malonyl-CoA + Phosphate | cytosol | 6.4.1.2 | (WP_040685833.1 and WP_040694864.1) or (WP_040686486.1 and WP_040686987.1) or (WP_040692649.1 and WP_051182263.1 and WP_051182269.1) | -
MCOATA: Malonyl-CoA-ACP transacylase | Acyl carrier protein + Malonyl-CoA <=> Coenzyme A + Malonyl-[acyl-carrier protein] | cytosol | 2.3.1.86 | WP_040686310.1 or WP_040688301.1 | -
KAS14: Beta-ketoacyl-ACP synthase | Acetyl-ACP + H+ + Malonyl-[acyl-carrier protein] => Acyl carrier protein + Acetoacetyl-ACP + CO2 | cytosol | 2.3.1.86 | WP_040694038.1 or WP_040699243.1 or WP_051182932.1 or WP_083897988.1 or (WP_040692652.1 and WP_040697323.1) | -
ACOATA: Acetyl-CoA ACP transacylase | Acyl carrier protein + Acetyl-CoA <=> Acetyl-ACP + Coenzyme A | cytosol | 2.3.1.86 | WP_040694038.1 or WP_040697323.1 or WP_051182932.1 or WP_083897988.1 or (WP_040688302.1 and WP_051182939.1) or (WP_040688962.1 and WP_040699242.1) | -
KAS15: Beta-ketoacyl-ACP synthase (2) | Acetyl-CoA + H+ + Malonyl-[acyl-carrier protein] => Acetoacetyl-ACP + CO2 + Coenzyme A | cytosol | 2.3.1.180 | WP_040688962.1 or WP_040694038.1 or WP_051182932.1 or WP_051182939.1 or WP_083897988.1 or (WP_040692652.1 and WP_040697323.1) | -
KAS16: 3-hydroxy-myristoyl-ACP synthesis | Dodecanoyl-ACP (n-C12:0ACP) + 2 H+ + Malonyl-[acyl-carrier protein] + Nicotinamide adenine dinucleotide phosphate - reduced => (R)-3-Hydroxytetradecanoyl-[acyl-carrier protein] + Acyl carrier protein + CO2 + Nicotinamide adenine dinucleotide phosphate | cytosol | - | (WP_040690540.1 and WP_051182932.1) or (WP_040692644.1 and WP_040692652.1 and WP_040697323.1) or (WP_040692652.1 and WP_040697323.1 and WP_040699356.1) or (WP_040692652.1 and WP_040697323.1 and WP_051182137.1) | -
MACPD: Malonyl-ACP decarboxylase | H+ + Malonyl-[acyl-carrier protein] => Acetyl-ACP + CO2 | cytosol | 4.1.1.87 | WP_040692652.1 or WP_040694038.1 or WP_051182932.1 or WP_083897988.1 | -
ACACT5r: Acetyl-CoA C-acyltransferase (decanoyl-CoA) (r) | 3-Oxododecanoyl-CoA + Coenzyme A => Acetyl-CoA + Decanoyl-CoA (n-C10:0CoA) | cytosol | 2.3.1.9 | WP_040694877.1 or WP_040695262.1 or WP_040699707.1 or WP_040701277.1 | -
HACD5: 3-hydroxyacyl-CoA dehydrogenase (3-oxododecanoyl-CoA) | 3-Oxododecanoyl-CoA + H+ + Nicotinamide adenine dinucleotide - reduced <=> (S)-3-Hydroxydodecanoyl-CoA + Nicotinamide adenine dinucleotide | cytosol | 1.1.1.35 | WP_040686892.1 or WP_040691126.1 or WP_040699004.1 or WP_040700405.1 | -
HACD5i: 3-hydroxyacyl-CoA dehydrogenase (3-oxododecanoyl-CoA) | (S)-3-Hydroxydodecanoyl-CoA + Nicotinamide adenine dinucleotide => 3-Oxododecanoyl-CoA + H+ + Nicotinamide adenine dinucleotide - reduced | cytosol | 1.1.1.35 | WP_040685733.1 or WP_040686892.1 or WP_040691126.1 or WP_040700405.1 | -
HACD8: 3-hydroxyacyl-CoA dehydrogenase (3-oxooctadecanoyl-CoA), peroxisomal | 3-Oxooctadecanoyl-CoA + H+ + Nicotinamide adenine dinucleotide - reduced <=> (S)-3-Hydroxyoctadecanoyl-CoA + Nicotinamide adenine dinucleotide | cytosol | 1.1.1.35 | WP_040686892.1 or WP_040691126.1 or WP_040699004.1 or WP_040700405.1 | -
HACD8i: 3-hydroxyacyl-CoA dehydrogenase (3-oxooctadecanoyl-CoA) | (S)-3-Hydroxyoctadecanoyl-CoA + Nicotinamide adenine dinucleotide => 3-Oxooctadecanoyl-CoA + H+ + Nicotinamide adenine dinucleotide - reduced | cytosol | 1.1.1.35 | WP_040686892.1 or WP_040691126.1 or WP_040700405.1 | -

Genes: WP_040687170.1, WP_040694877.1, WP_040695262.1, WP_040699403.1, WP_040699707.1, WP_040700050.1, WP_040700305.1, WP_040701277.1, WP_040701770.1, WP_040697403.1, WP_040685833.1, WP_040694864.1, WP_040686486.1, WP_040686987.1, WP_040692649.1, WP_051182263.1, WP_051182269.1, WP_040686316.1, WP_040687001.1, WP_040687075.1, WP_040689757.1, WP_040690541.1, WP_040697114.1, WP_040701267.1, WP_051182751.1, WP_040694038.1, WP_040697323.1, WP_051182932.1, WP_083897988.1, WP_040688302.1, WP_051182939.1, WP_040688962.1, WP_040699242.1, WP_040686892.1, WP_040689486.1, WP_040691126.1, WP_040692529.1, WP_040692881.1, WP_040692884.1, WP_040695559.1, WP_040696851.1, WP_040701310.1, WP_040687123.1, WP_040700405.1, WP_051183427.1, WP_040695043.1, WP_040699004.1, WP_040685733.1, WP_040699243.1, WP_040692652.1, WP_040690540.1, WP_040692644.1, WP_040699356.1, WP_051182137.1, WP_040686310.1, WP_040688301.1